L-cysteine biosynthesis in Methylorubrum populi BJ001

Class: Amino-acid biosynthesis. Proteins placed by automatic annotation (unreviewed entries).

Sub-pathway: L-cysteine from L-serine
Step 1 of 2: serine O-acetyltransferase (EC 2.3.1.30). Genes: Mpop_2063 (B1ZLE5)
  L-serine + acetyl-CoA = O-acetyl-L-serine + CoA [RHEA:24560]
